Organism: Chlamydomonas reinhardtii
Source: MapMan bin assignment (MapMan 3, JGI v5.5)

Amino acids (1):
CHLRE_09g394436v5

MapMan bin: transport > H+ transporting pyrophosphatase;transport
Parent bin: transport
Child terms with annotated genes: transport > H+ transporting pyrophosphatase;transport > amino acids (1)
